GDP-L-fucose biosynthesis via de novo pathway in Rodentolepis nana

Class: Nucleotide-sugar biosynthesis. Proteins placed by automatic annotation (unreviewed entries).

Other members. Genes: HNAJ_LOCUS11290 (A0A0R3TU79)
